Tetrahydrofolate biosynthesis in Bordetella pertussis 18323

Class: Cofactor biosynthesis. Proteins placed by automatic annotation (unreviewed entries).

Sub-pathway: 2-amino-4-hydroxy-6-hydroxymethyl-7,8-dihydropteridine diphosphate from 7,8-dihydroneopterin triphosphate
Step 3 of 4: dihydroneopterin aldolase (EC 4.1.2.25). Genes: folB (BN118_0351, A0A0T7CJV6)
  7,8-dihydroneopterin = 6-hydroxymethyl-7,8-dihydropterin + glycolaldehyde [RHEA:10540]

Sub-pathway: 7,8-dihydrofolate from 2-amino-4-hydroxy-6-hydroxymethyl-7,8-dihydropteridine diphosphate and 4-aminobenzoate
Step 1 of 2: dihydropteroate synthase (EC 2.5.1.15). Genes: folP (BN118_1486, A0A0U1RNC8)
  (7,8-dihydropterin-6-yl)methyl diphosphate + 4-aminobenzoate = 7,8-dihydropteroate + diphosphate [RHEA:19949]
Step 2 of 2: tetrahydrofolate synthase (EC 6.3.2.17); dihydrofolate synthase (EC 6.3.2.12). Genes: folC (BN118_1068, A0A0T7CLT7)
  (6S)-5,6,7,8-tetrahydrofolyl-(gamma-L-Glu)(n) + L-glutamate + ATP = (6S)-5,6,7,8-tetrahydrofolyl-(gamma-L-Glu)(n+1) + ADP + phosphate + H(+) [RHEA:10580]
  7,8-dihydropteroate + L-glutamate + ATP = 7,8-dihydrofolate + ADP + phosphate + H(+) [RHEA:23584]
  (6R)-5,10-methylenetetrahydrofolyl-(gamma-L-Glu)(n) + L-glutamate + ATP = (6R)-5,10-methylenetetrahydrofolyl-(gamma-L-Glu)(n+1) + ADP + phosphate + H(+) [RHEA:51912]
  10-formyltetrahydrofolyl-(gamma-L-Glu)(n) + L-glutamate + ATP = 10-formyltetrahydrofolyl-(gamma-L-Glu)(n+1) + ADP + phosphate + H(+) [RHEA:51904]

Sub-pathway: 5,6,7,8-tetrahydrofolate from 7,8-dihydrofolate
Step 1 of 1: dihydrofolate reductase (EC 1.5.1.3). Genes: folA (BN118_2820, A0A0T7CRS7)
  (6S)-5,6,7,8-tetrahydrofolate + NADP(+) = 7,8-dihydrofolate + NADPH + H(+) [RHEA:15009]

Not placed at a step:
Other members. Genes: folK (BN118_0572, A0A0U1RN31)
